Iron-sulfur cluster biosynthesis in Candidatus Chryseopegocella kryptomonas

Class: Cofactor biosynthesis. Proteins placed by automatic annotation (unreviewed entries).

Member: cysteine desulfurase (EC 2.8.1.7). Genes: iscS (JGI23_00795, A0A0P1MW16)
  (sulfur carrier)-H + L-cysteine = (sulfur carrier)-SH + L-alanine [RHEA:43892]
